Glutathione biosynthesis in Pseudoxanthomonas indica

Class: Sulfur metabolism. Proteins placed by automatic annotation (unreviewed entries).

Sub-pathway: glutathione from L-cysteine and L-glutamate
Step 2 of 2: glutathione synthase (EC 6.3.2.3). Genes: gshB (SAMN06296058_2550, A0A1T5LIL6)
  gamma-L-glutamyl-L-cysteine + glycine + ATP = glutathione + ADP + phosphate + H(+) [RHEA:13557]
